Organism: Puia dinghuensis. Proteins placed by automatic annotation (unreviewed entries).

Other members. Genes: efp (GCM10011511_52400, A0A8J2XVY6)

Pathway: polypeptide chain elongation (protein biosynthesis) in Puia dinghuensis.
